Organism: Avicennia marina
Source: MapMan bin assignment (PLAZA 5.0)

Complex (10):
MSTRG.13154, MSTRG.14644, MSTRG.16844, MSTRG.19209, MSTRG.20052, MSTRG.24266, MSTRG.273, MSTRG.5787, MSTRG.7233, MSTRG.8266

Complex (3):
MSTRG.5085, MSTRG.1795, MSTRG.12968

Complex (19):
MSTRG.11676, MSTRG.1173, MSTRG.12526, MSTRG.13276, MSTRG.14040, MSTRG.14809, MSTRG.18696, MSTRG.19476, MSTRG.2075, MSTRG.21479, MSTRG.22052, MSTRG.22606, MSTRG.25933, MSTRG.26400, MSTRG.2734, MSTRG.2735, MSTRG.27551, MSTRG.6034, MSTRG.9034

VPS4-VTA1 complex (4):
MSTRG.12999, MSTRG.18750, MSTRG.21048, MSTRG.6961

Factor (12):
MSTRG.10580, MSTRG.13516, MSTRG.19591, MSTRG.2250, MSTRG.22686, MSTRG.24476, MSTRG.24960, MSTRG.3619, MSTRG.6004, MSTRG.6039, MSTRG.7663, MSTRG.945

MapMan bin: Vesicle trafficking > endocytic trafficking > ESCRT-mediated sorting
Identifier: 22.4.1
Parent bin: Vesicle trafficking > endocytic trafficking
Child terms with annotated genes: Vesicle trafficking > endocytic trafficking > ESCRT-mediated sorting > ESCRT-I complex (10); Vesicle trafficking > endocytic trafficking > ESCRT-mediated sorting > ESCRT-II complex (3); Vesicle trafficking > endocytic trafficking > ESCRT-mediated sorting > ESCRT-III complex (19); Vesicle trafficking > endocytic trafficking > ESCRT-mediated sorting > VPS4-VTA1 ESCRT-disassembly complex (4); Vesicle trafficking > endocytic trafficking > ESCRT-mediated sorting > ESCRT-regulatory factor (ISTL) (12)
